Pathway: Glycine, serine and threonine metabolism - Mycobacterium antarcticum
KEGG pathway myq00260
Organism: Mycobacterium antarcticum (Prokaryotes > Bacteria > Actinomycetota > Mycolicibacterium)
Projected from a reference pathway through KEGG orthologs, so not all of it need apply to this organism.
Only part of this genome's gene assignments is listed here.
Class: Metabolism > Amino acid metabolism

Serine is derived from 3-phospho-D-glycerate, an intermediate of glycolysis, and glycine is derived from serine. Threonine is an essential amino acid, which animals cannot synthesize. In bacteria and plants, threonine is derived from aspartate.

Serine biosynthesis, glycerate-3P => serine (module M00020, complete in this genome):
1. 3-Phospho-D-glycerate <=> 3-Phosphonooxypyruvate. 3-Phospho-D-glycerate + NAD+ <=> 3-Phosphonooxypyruvate + NADH + H+ (R01513, EC 1.1.1.95). Catalysed by D-3-phosphoglycerate dehydrogenase / 2-oxoglutarate reductase: serA_2 (TUM20985_37540).
2. 3-Phosphonooxypyruvate <=> O-Phospho-L-serine. O-Phospho-L-serine + 2-Oxoglutarate <=> 3-Phosphonooxypyruvate + L-Glutamate (R04173, EC 2.6.1.52). Catalysed by phosphoserine aminotransferase: serC (TUM20985_09030).
3. O-Phospho-L-serine => L-Serine. O-Phospho-L-serine + H2O <=> L-Serine + Orthophosphate (R00582, EC 3.1.3.3). Catalysed by phosphoserine phosphatase: serB (TUM20985_38050).

Glycine cleavage system (module M00621, complete in this genome):
1. Glycine + Lipoylprotein <=> [Protein]-S8-aminomethyldihydrolipoyllysine + CO2 (R03425, EC 1.4.4.2). Catalysed by glycine cleavage system P protein (glycine dehydrogenase): gcvP (TUM20985_26840).
2. [Protein]-S8-aminomethyldihydrolipoyllysine + Tetrahydrofolate <=> Dihydrolipoylprotein + 5,10-Methylenetetrahydrofolate + Ammonia (R04125, EC 2.1.2.10). Catalysed by glycine cleavage system T protein (aminomethyltransferase): gcvT (TUM20985_21950).
3. Dihydrolipoylprotein => Lipoylprotein. Dihydrolipoylprotein + NAD+ <=> Lipoylprotein + NADH + H+ (R03815, EC 1.8.1.4). Catalysed by dihydrolipoyl dehydrogenase: lpdA (TUM20985_50790).
4. From the substrate of step 2: Glycine + Tetrahydrofolate => Ammonia + 5,10-Methylenetetrahydrofolate. Glycine + Tetrahydrofolate + NAD+ <=> 5,10-Methylenetetrahydrofolate + Ammonia + CO2 + NADH + H+ (R01221, EC 1.4.1.27). Catalysed by glycine cleavage system P protein (glycine dehydrogenase): gcvP; dihydrolipoyl dehydrogenase: lpdA; glycine cleavage system T protein (aminomethyltransferase): gcvT; glycine cleavage system H protein: gcvH (TUM20985_26890).

Threonine biosynthesis, aspartate => homoserine => threonine (module M00018, partly present):
1. L-Aspartate => 4-Phospho-L-aspartate. ATP + L-Aspartate <=> ADP + 4-Phospho-L-aspartate (R00480, EC 2.7.2.4). Catalysed by aspartate kinase: ask (TUM20985_04550).
2. 4-Phospho-L-aspartate => L-Aspartate 4-semialdehyde. L-Aspartate 4-semialdehyde + Orthophosphate + NADP+ <=> 4-Phospho-L-aspartate + NADPH + H+ (R02291, EC 1.2.1.11). Catalysed by aspartate-semialdehyde dehydrogenase: asd (TUM20985_04560).
3. L-Aspartate 4-semialdehyde <=> L-Homoserine. Reaction R01773 or R01775.
4. L-Homoserine => O-Phospho-L-homoserine. ATP + L-Homoserine <=> ADP + O-Phospho-L-homoserine (R01771, EC 2.7.1.39). Catalysed by homoserine kinase: thrB (TUM20985_14960).
5. O-Phospho-L-homoserine => L-Threonine. O-Phospho-L-homoserine + H2O <=> L-Threonine + Orthophosphate (R01466, EC 4.2.3.1). Catalysed by threonine synthase: thrC (TUM20985_14950).

Further reactions:
Sarcosine => Glycine. Sarcosine + H2O + Oxygen <=> Glycine + Formaldehyde + Hydrogen peroxide (R00610, EC 1.5.3.1). Catalysed by sarcosine oxidase: solA (TUM20985_05910).
Glycine <=> L-Serine. 5,10-Methylenetetrahydrofolate + Glycine + H2O <=> Tetrahydrofolate + L-Serine (R00945, EC 2.1.2.1). Catalysed by glycine hydroxymethyltransferase: glyA (TUM20985_12390).
L-Cystathionine <=> L-Cysteine. L-Cystathionine + H2O <=> L-Cysteine + Ammonia + 2-Oxobutanoate (R01001, EC 4.4.1.1). Catalysed by cystathionine gamma-lyase: TUM20985_37380.
Aminoacetone => Methylglyoxal. Aminoacetone + H2O + Oxygen <=> Methylglyoxal + Ammonia + Hydrogen peroxide (R02529, EC 1.4.3.21, 1.4.3.4). Catalysed by monoamine oxidase: TUM20985_04060; primary-amine oxidase: TUM20985_23590, TUM20985_36620.
L-Serine => Phosphatidylserine. CDP-diacylglycerol + L-Serine <=> CMP + Phosphatidylserine (R01800, EC 2.7.8.8). Catalysed by CDP-diacylglycerol---serine O-phosphatidyltransferase: pssA (TUM20985_51080).
L-Serine => L-Tryptophan. L-Serine + Indoleglycerol phosphate <=> L-Tryptophan + D-Glyceraldehyde 3-phosphate + H2O (R02722, EC 4.2.1.20). Catalysed by tryptophan synthase alpha chain: trpA (TUM20985_30500).
2-Phospho-D-glycerate <=> 3-Phospho-D-glycerate (R01518, EC 5.4.2.11). Catalysed by 2,3-bisphosphoglycerate-dependent phosphoglycerate mutase: gpmA (TUM20985_50540).

Modules complete in this genome:
Serine biosynthesis, glycerate-3P => serine (M00020)
Glycine cleavage system (M00621)
